Organism: Zea mays
Source: MapMan bin assignment (PLAZA 5.0)

Genes assigned to this bin (1):
- LOC100283433 (uncharacterized LOC100283433)

MapMan bin: Multi-process regulation > Programmed Cell Death (PCD) system > vacuole-mediated cell death > cysteine protease (XCP)
Identifier: 27.2.4.4
Parent bin: Multi-process regulation > Programmed Cell Death (PCD) system > vacuole-mediated cell death
